Organism: Levilactobacillus namurensis DSM 19117. Proteins placed by automatic annotation (unreviewed entries).

Sub-pathway: FMN from riboflavin (ATP route)
Step 1 of 1: riboflavin kinase (EC 2.7.1.26); FAD synthase (EC 2.7.7.2). Genes: FD30_GL001996 (A0A0R1K9N2)
  riboflavin + ATP = FMN + ADP + H(+) [RHEA:14357]
  FMN + ATP + H(+) = FAD + diphosphate [RHEA:17237]

Pathway: FMN biosynthesis (cofactor biosynthesis) in Levilactobacillus namurensis DSM 19117.
